Organism: Rhodobacter sphaeroides 2.4.1
Source: GCF_000012905Cyc 28.1 (computationally predicted pathway/genome database)

Reactions in order:
1. phosphate + thymidine <=> 2-deoxy-α-D-ribose 1-phosphate + thymine (EC 2.4.2.2, 2.4.2.4)
   enzyme: thymidine phosphorylase, encoded by RSP_1595
2. H+ + H2O + 2'-deoxycytidine => 2'-deoxyuridine + ammonium (EC 3.5.4.5)
   enzyme: cytosine/adenosine deaminase, encoded by RSP_2267
   enzyme: cytidine deaminase, encoded by cdd (RSP_1594)
3. 2'-deoxyuridine + phosphate => 2-deoxy-α-D-ribose 1-phosphate + uracil (EC 2.4.2.3, 2.4.2.2)
   enzyme: uracil phosphorylase, encoded by RSP_1595; evidence: computational, PMID 15189570
   follows step 1

Genes (3): RSP_1595, RSP_2267, cdd

Pathway name: pyrimidine deoxyribonucleosides degradation

Identifier: PWY-7181
Pathway class: Pyrimidine Deoxyribonucleoside Degradation
Part of: superpathway of pyrimidine deoxyribonucleosides degradation
Linked pathways: 2-deoxy-α-D-ribose 1-phosphate -> 2-deoxy-α-D-ribose 1-phosphate degradation; uracil -> uracil degradation I (reductive); thymine -> thymine degradation
Evidence: computational
